EMBL GEMs Pseudoruegeria aquimaris CECT 7680: Vitamins and Cofactor Biosynthesis
Organism: Pseudoruegeria aquimaris CECT 7680
3 reactions and 3 genes.
The model file names no subsystems; reactions are grouped by the subsystem or pathway that their identifiers have in BiGG, VMH, KEGG or MetaCyc, so a group may be only a fragment of its pathway.

1. Acyl Carrier Protein Synthase (ACPS), EC 3.6.1.-
   CoA + H2O -> 2 H+ + Pantetheine 4'-phosphate + Adenosine 3',5'-bisphosphate  (cytosol)
   Genes: WP_085867607.1

2. Oxygen Independent coproporphyrinogen-III oxidase (CPPPGOAN2)
   2 S-Adenosyl-L-methionine + Coproporphyrinogen III + 2 NADPH + 2 Ferredoxin (oxidized form 4:2) -> 2 CO2 + 2 5'-Deoxyadenosine + 2 H+ + 2 L-Methionine + 2 NADP+ + Protoporphyrinogen IX + 2 Ferredoxin (reduced form 4:2)  (cytosol)
   Genes: WP_085867594.1

3. Phosphopantothenate-cysteine ligase (PPNCL), EC 6.3.2.5
   D-4'-Phosphopantothenate + CTP + L-Cysteine -> N-((R)-4-Phosphopantothenoyl)-L-cysteine + CDP + H+ + Phosphate  (cytosol)
   Genes: WP_085868878.1